Organism: Rhodnius prolixus. Proteins placed by automatic annotation (unreviewed entries).

Sub-pathway: L-homocysteine from S-adenosyl-L-homocysteine
Step 1 of 1: adenosylhomocysteinase (EC 3.13.2.1). Genes: R4G5K4
  S-adenosyl-L-homocysteine + H2O = L-homocysteine + adenosine [RHEA:21708]

Not placed at a step:
Other members. Genes: RPRC005880 (T1HPA6)

Pathway: L-homocysteine biosynthesis (amino-acid biosynthesis) in Rhodnius prolixus.
